One subsystem of AGORA2 Bifidobacterium coryneforme Bma6, a genome-scale metabolic model of Bifidobacterium coryneforme Bma6, version 2.01: 3 reactions and 4 genes.

1. Arogenate dehydrogenase (NAD+), EC 1.3.1.43
   L-Arogenate + Nicotinamide adenine dinucleotide <=> Carbon dioxide + Nicotinamide adenine dinucleotide - reduced + L-tyrosine  (cytosol)
   Genes: Bifidobacterium_coryneforme_Bma6__.RAST.CDS.511

2. Arogenate dehydrogenase (NADP+), EC 1.3.1.78
   L-Arogenate + Nicotinamide adenine dinucleotide phosphate <=> Carbon dioxide + Nicotinamide adenine dinucleotide phosphate - reduced + L-tyrosine  (cytosol)
   Genes: Bifidobacterium_coryneforme_Bma6__.RAST.CDS.511

3. Tyrosine Transaminase, EC 2.6.1.1, 2.6.1.5, 2.6.1.57, 2.6.1.9
   2-Oxoglutarate + L-tyrosine <=> 3-(4-hydroxyphenyl)pyruvate + L-glutamate  (cytosol)
   Genes: Bifidobacterium_coryneforme_Bma6__.RAST.CDS.1233 or (Bifidobacterium_coryneforme_Bma6__.RAST.CDS.433 and Bifidobacterium_coryneforme_Bma6__.RAST.CDS.1190)

Genes: Bifidobacterium_coryneforme_Bma6__.RAST.CDS.511, Bifidobacterium_coryneforme_Bma6__.RAST.CDS.1233, Bifidobacterium_coryneforme_Bma6__.RAST.CDS.433, Bifidobacterium_coryneforme_Bma6__.RAST.CDS.1190

Subsystem: Tyrosine metabolism